One subsystem of EMBL GEMs Borrelia turicatae 91E135, a genome-scale metabolic model of Borrelia turicatae 91E135: 6 reactions and 2 genes.
The model file names no subsystems; reactions are grouped by the subsystem or pathway that their identifiers have in BiGG, VMH, KEGG or MetaCyc, so a group may be only a fragment of its pathway.

reaction | equation | compartment | EC | gene rule | PMID
Dihydrofolate reductase | 7,8-Dihydrofolate + Nicotinamide adenine dinucleotide phosphate <=> Nicotinamide adenine dinucleotide phosphate - reduced + Folate | cytosol | - | - | -
Formate-tetrahydrofolate ligase | ATP + Formate + 5,6,7,8-Tetrahydrofolate => 10-Formyltetrahydrofolate + ADP + Phosphate | cytosol | 6.3.4.3 | WP_011771990.1 | -
Methenyltetrahydrofolate cyclohydrolase | H2O + 5,10-Methenyltetrahydrofolate <=> 10-Formyltetrahydrofolate + H+ | cytosol | 3.5.4.9 | WP_011771990.1 | -
Methylenetetrahydrofolate dehydrogenase (NADP) | 5,10-Methylenetetrahydrofolate + Nicotinamide adenine dinucleotide phosphate <=> 5,10-Methenyltetrahydrofolate + Nicotinamide adenine dinucleotide phosphate - reduced | cytosol | 1.5.1.5 | WP_011771990.1 | -
Tetrahydrofolate aminomethyltransferase | H2O + 5,10-Methenyltetrahydrofolate => 5-Formyltetrahydrofolate + H+ | cytosol | 2.1.2.10 | WP_011772542.1 | -
Aminomethyltransferase | 5-Formyltetrahydrofolate + H+ => H2O + 5,10-Methenyltetrahydrofolate | cytosol | 2.1.2.10 | - | -

Genes: WP_011771990.1, WP_011772542.1

Subsystem: Folate Metabolism